Organism: Lolium perenne
Source: MapMan bin assignment (PLAZA 5.0)

Genes assigned to this bin (1):
- V3.Lp_chr7_0.1G9454

MapMan bin: Cytoskeleton organisation > microfilament network > actin polymerisation > SCAR/WAVE ARP2/3-activating complex > component BRK1
Identifier: 20.2.2.2.3
Parent bin: Cytoskeleton organisation > microfilament network > actin polymerisation > SCAR/WAVE ARP2/3-activating complex
